AGORA2 Lactobacillus brevis KB290: Pentose and glucuronate interconversions
Organism: Lactobacillus brevis KB290
22 reactions and 41 genes.
Reactions are grouped by the subsystem they have in other AGORA2 strains.

reaction | equation | compartment | EC | gene rule | PMID
arabinose-5-phosphate isomerase | D-ribulose 5-phosphate(2-) ⇌ D-Arabinose 5-phosphate | cytoplasm | 5.3.1.13 | LVISKB_RS00590 or LVISKB_RS01585 | -
D-Arabinonate hydro-lyase | D-Arabinonate ⇌ 2-Dehydro-3-deoxy-D-xylonate + Water | cytoplasm | - | WP_011667075.1 | -
L-arabinitol:NADP oxidoreductase | L-arabinitol + Nicotinamide adenine dinucleotide phosphate ⇌ L-arabinose + proton + Nicotinamide adenine dinucleotide phosphate - reduced | cytoplasm | 1.1.1.21 | LVISKB_RS09225 or LVISKB_RS00920 or LVISKB_RS04365 or LVISKB_RS00535 | -
L-arabinose isomerase | L-arabinose ⇌ L-Ribulose | cytoplasm | 5.3.1.4 | LVISKB_RS08410 or WP_015474061.1 or WP_015474023.1 or LVISKB_RS07990 | -
2-deoxy-D-gluconate 3-dehydrogenase | 2-Deoxy-D-gluconate + Nicotinamide adenine dinucleotide ⇌ 3-Dehydro-2-deoxy-D-gluconate + proton + Nicotinamide adenine dinucleotide - reduced | cytoplasm | - | LVISKB_RS01590 or LVISKB_RS00505 or WP_015473208.1 or WP_011666916.1 | -
GDP-L-galactose phosphorylase irreversible | hydrogenphosphate + GDP-L-galactose → D-galactopyranose 1-phosphate + GDP + proton | cytoplasm | - | WP_024855004.1 | -
ATP:D-galacturonate 1-phosphotransferase | ATP + D-Galacturonate ⇌ ADP + D-Galacturonate 1-phosphate | cytoplasm | - | udk [WP_015473615.1] | -
glucuronate isomerase (D-glucuronate) | D-glucuronate ⇌ D-Fructuronate | cytoplasm | 5.3.1.12 | WP_015473074.1 or LVISKB_RS00630 or uxaC [WP_011666956.1] or LVISKB_RS00705 | -
Mannonate oxidoreductase | D-Mannonate + Nicotinamide adenine dinucleotide ⇌ D-Fructuronate + proton + Nicotinamide adenine dinucleotide - reduced | cytoplasm | 1.1.1.57 | LVISKB_RS00650 | -
glucuronate isomerase (D-galacturonate) | D-Galacturonate ⇌ D-Tagaturonate | cytoplasm | 5.3.1.12 | WP_015473074.1 or LVISKB_RS00630 or uxaC [WP_011666956.1] or LVISKB_RS00705 | -
Lacaldehyde reductase (R-propane-1,2-diol forming), NADPH | proton + (R)-lactaldehyde + Nicotinamide adenine dinucleotide phosphate - reduced ⇌ (R)-propane-1,2-diol + Nicotinamide adenine dinucleotide phosphate | cytoplasm | 1.1.1.21 | LVISKB_RS07670 | -
D-mannonate hydrolyase | D-Mannonate → 2-Dehydro-3-deoxy-D-gluconate + Water | cytoplasm | 4.2.1.8 | LVISKB_RS00685 or WP_011666952.1 | -
2-dehydro-3-deoxygluconokinase | 2-Dehydro-3-deoxy-D-gluconate + ATP → 2-Dehydro-3-deoxy-D-gluconate 6-phosphate + ADP + proton | cytoplasm | 2.7.1.178, 2.7.1.45 | LVISKB_RS01600 or LVISKB_RS00595 or LVISKB_RS02160 or LVISKB_RS10450 or LVISKB_RS09670 | -
2-deoxy-D-gluconate 3-dehydrogenase | 2-Dehydro-3-deoxy-D-gluconate + Nicotinamide adenine dinucleotide ⇌ 2,5-Diketo-3-deoxy-D-gluconate + proton + Nicotinamide adenine dinucleotide - reduced | cytoplasm | - | LVISKB_RS00505 or LVISKB_RS01590 or WP_011666916.1 or WP_015473208.1 | -
L-ribulose-5-phosphate 3-epimerase | L-Ribulose 5-phosphate ⇌ L-Xylulose 5-phosphate | cytoplasm | - | 1001583.3.997_38.peg | -
L-ribulose-phosphate 4-epimerase | L-Ribulose 5-phosphate ⇌ D-xylulose 5-phosphate(2-) | cytoplasm | 5.1.3.4 | LVISKB_RS08415 or DQN51_RS09130 [WP_011668360.1] or LVISKB_RS11340 | -
Rhamnulose-1-phosphate aldolase (xylulose-1-phosphate) | L-Xylulose 1-phosphate → Dihydroxyacetone phosphate + glycolaldehyde | cytoplasm | 4.1.2.19 | LVISKB_RS02360 | -
UDP galactose:undecaprenyl-phosphate galactose phosphotransferase | Undecaprenyl phosphate + UDP-D-galactose(2-) ⇌ alpha-D-Galactosyl-diphosphoundecaprenol + UMP | cytoplasm | - | LVISKB_RS07920 | -
UDP-glucose 4,6-hydro-lyase (UDP-4-dehydro-6-deoxy-D-glucose-forming) | UDPglucose ⇌ Water + UDP-4-dehydro-6-deoxy-D-glucose | cytoplasm | - | WP_011666952.1 or LVISKB_RS00685 | -
UDPglucoseNAD+ oxidoreductase | Water + 2 Nicotinamide adenine dinucleotide + UDPglucose ⇌ 3 proton + 2 Nicotinamide adenine dinucleotide - reduced + UDP-D-glucuronate | cytoplasm | 1.1.1.22 | - | -
UDPglucuronate 4-epimerase | UDP-D-glucuronate ⇌ UDPgalacturonate | cytoplasm | - | WP_015474489.1 | -
xylose isomerase | aldehydo-D-xylose ⇌ D-xylulose | cytoplasm | 5.3.1.5 | WP_011666984.1 or LVISKB_RS00865 or DQN51_RS03830 [WP_011667989.1] or LVISKB_RS03695 | -

Genes: LVISKB_RS00590, LVISKB_RS01585, WP_011667075.1, LVISKB_RS09225, LVISKB_RS00920, LVISKB_RS04365, LVISKB_RS00535, LVISKB_RS08410, WP_015474061.1, WP_015474023.1, LVISKB_RS07990, LVISKB_RS01600, LVISKB_RS00595, LVISKB_RS02160, LVISKB_RS10450, LVISKB_RS09670, LVISKB_RS00505, LVISKB_RS01590, WP_011666916.1, WP_015473208.1, WP_024855004.1, udk, WP_015473074.1, LVISKB_RS00630, uxaC, LVISKB_RS00705, LVISKB_RS07670, LVISKB_RS00650, LVISKB_RS00685, WP_011666952.1, 1001583.3.997_38.peg, LVISKB_RS08415, DQN51_RS09130, LVISKB_RS11340, LVISKB_RS02360, LVISKB_RS07920, WP_015474489.1, WP_011666984.1, LVISKB_RS00865, DQN51_RS03830, LVISKB_RS03695